Pathway: alpha-Linolenic acid metabolism - Candidatus Solibacter usitatus
KEGG pathway sus00592
Organism: Candidatus Solibacter usitatus (Prokaryotes > Bacteria > Acidobacteriota > Solibacter)
Projected from a reference pathway through KEGG orthologs, so not all of it need apply to this organism.
Class: Metabolism > Lipid metabolism

Reactions
* 3-Oxo-OPC8-CoA => OPC6-CoA. OPC6-CoA + Acetyl-CoA <=> CoA + 3-Oxo-OPC8-CoA (R07891, EC 2.3.1.16). Catalysed by acetyl-CoA acyltransferase: Acid_5545, Acid_5695.
* 3-Oxo-OPC6-CoA => OPC4-CoA. OPC4-CoA + Acetyl-CoA <=> CoA + 3-Oxo-OPC6-CoA (R07895, EC 2.3.1.16). Catalysed by acetyl-CoA acyltransferase: Acid_5545, Acid_5695.
* 3-Oxo-OPC4-CoA => (+)-7-Isojasmonic acid CoA. (+)-7-Isojasmonic acid CoA + Acetyl-CoA <=> CoA + 3-Oxo-OPC4-CoA (R07899, EC 2.3.1.16). Catalysed by acetyl-CoA acyltransferase: Acid_5545, Acid_5695.
